# Pantothenate and CoA biosynthesis - Planococcus versutus
KEGG pathway pll00770
Organism: Planococcus versutus (Prokaryotes > Bacteria > Bacilli > Planococcus)
Projected from a reference pathway through KEGG orthologs, so not all of it need apply to this organism.
Class: Metabolism > Metabolism of cofactors and vitamins

[Pantothenate biosynthesis, valine/L-aspartate => pantothenate (module M00119, complete in this genome)]
1. L-Valine <=> 3-Methyl-2-oxobutanoic acid. L-Valine + 2-Oxoglutarate <=> 3-Methyl-2-oxobutanoic acid + L-Glutamate (R01214, EC 2.6.1.42). Catalysed by branched-chain amino acid aminotransferase: I858_007245, I858_008110.
2. 3-Methyl-2-oxobutanoic acid => 2-Dehydropantoate. 5,10-Methylenetetrahydrofolate + 3-Methyl-2-oxobutanoic acid + H2O <=> Tetrahydrofolate + 2-Dehydropantoate (R01226, EC 2.1.2.11). Catalysed by 3-methyl-2-oxobutanoate hydroxymethyltransferase: I858_008260.
3. 2-Dehydropantoate <=> (R)-Pantoate. (R)-Pantoate + NADP+ <=> 2-Dehydropantoate + NADPH + H+ (R02472, EC 1.1.1.169). Catalysed by 2-dehydropantoate 2-reductase: I858_004125, I858_005975, I858_012920.
4. New starting compound: L-Aspartate => beta-Alanine. L-Aspartate <=> beta-Alanine + CO2 (R00489, EC 4.1.1.11). Catalysed by aspartate 1-decarboxylase: I858_014080.
5. (R)-Pantoate + beta-Alanine => Pantothenate. ATP + (R)-Pantoate + beta-Alanine <=> AMP + Diphosphate + Pantothenate (R02473, EC 6.3.2.1). Catalysed by pantoate--beta-alanine ligase: I858_014075.

[Coenzyme A biosynthesis, pantothenate => CoA (module M00120, complete in this genome)]
1. Pantothenate => D-4'-Phosphopantothenate. ATP + Pantothenate <=> ADP + D-4'-Phosphopantothenate (R03018, EC 2.7.1.33). Catalysed by type III pantothenate kinase: I858_007515; type II pantothenate kinase: I858_006260.
2. D-4'-Phosphopantothenate => (R)-4'-Phosphopantothenoyl-L-cysteine. CTP + D-4'-Phosphopantothenate + L-Cysteine <=> CMP + Diphosphate + (R)-4'-Phosphopantothenoyl-L-cysteine (R04231, EC 6.3.2.5). Catalysed by phosphopantothenoylcysteine decarboxylase / phosphopantothenate---cysteine ligase: I858_013130.
3. (R)-4'-Phosphopantothenoyl-L-cysteine => Pantetheine 4'-phosphate. (R)-4'-Phosphopantothenoyl-L-cysteine <=> Pantetheine 4'-phosphate + CO2 (R03269, EC 4.1.1.36). Catalysed by phosphopantothenoylcysteine decarboxylase / phosphopantothenate---cysteine ligase: I858_013130.
4. Pantetheine 4'-phosphate <=> Dephospho-CoA. ATP + Pantetheine 4'-phosphate <=> Diphosphate + Dephospho-CoA (R03035, EC 2.7.7.3). Catalysed by pantetheine-phosphate adenylyltransferase: I858_012875.
5. Dephospho-CoA => CoA. ATP + Dephospho-CoA <=> ADP + CoA (R00130, EC 2.7.1.24). Catalysed by dephospho-CoA kinase: I858_001290.

[Further reactions]
* 3-Aminopropanal => beta-Alanine. 3-Aminopropanal + NAD+ + H2O <=> beta-Alanine + NADH + H+ (R00904, EC 1.2.1.3). Catalysed by aldehyde dehydrogenase (NAD+): I858_003530, I858_012450.
* CoA + Apo-[acyl-carrier protein] => Acyl-carrier protein + Adenosine 3',5'-bisphosphate. CoA + Apo-[acyl-carrier protein] <=> Adenosine 3',5'-bisphosphate + Acyl-carrier protein (R01625, EC 2.7.8.7). Catalysed by holo-[acyl-carrier protein] synthase: I858_005220.
* Pyruvate => (S)-2-Acetolactate. (S)-2-Acetolactate + CO2 <=> 2 Pyruvate (R00226, EC 2.2.1.6). Catalysed by acetolactate synthase I/II/III large subunit: I858_007240; acetolactate synthase I/III small subunit: I858_007235.
* (S)-2-Acetolactate => (R)-2,3-Dihydroxy-3-methylbutanoate. (R)-2,3-Dihydroxy-3-methylbutanoate + NADP+ <=> (S)-2-Acetolactate + NADPH + H+ (R04439, EC 1.1.1.86). Catalysed by ketol-acid reductoisomerase: I858_007230.
* (R)-2,3-Dihydroxy-3-methylbutanoate => 3-Methyl-2-oxobutanoic acid. (R)-2,3-Dihydroxy-3-methylbutanoate <=> 3-Methyl-2-oxobutanoic acid + H2O (R04441, EC 4.2.1.9). Catalysed by dihydroxy-acid dehydratase: I858_003560.
* Pantetheine => Pantetheine 4'-phosphate. ATP + Pantetheine <=> ADP + Pantetheine 4'-phosphate (R02971, EC 2.7.1.33). Catalysed by type III pantothenate kinase: I858_007515; type II pantothenate kinase: I858_006260.
* N-((R)-Pantothenoyl)-L-cysteine => (R)-4'-Phosphopantothenoyl-L-cysteine. ATP + N-((R)-Pantothenoyl)-L-cysteine <=> ADP + (R)-4'-Phosphopantothenoyl-L-cysteine (R04391, EC 2.7.1.33). Catalysed by type III pantothenate kinase: I858_007515; type II pantothenate kinase: I858_006260.

[Modules complete in this genome]
* Valine/isoleucine biosynthesis, pyruvate => valine / 2-oxobutanoate => isoleucine (M00019)
* Pantothenate biosynthesis, valine/L-aspartate => pantothenate (M00119)
* Coenzyme A biosynthesis, pantothenate => CoA (M00120)
